# Lipid metabolism > fatty acid biosynthesis > acetyl-CoA generation > plastidial pyruvate dehydrogenase complex > E1 pyruvate dehydrogenase subcomplex

Organism: Carica papaya
Source: MapMan bin assignment (PLAZA 5.0)

Lipid metabolism > fatty acid biosynthesis > acetyl-CoA generation > plastidial pyruvate dehydrogenase complex > E1 pyruvate dehydrogenase subcomplex > subunit alpha (1):
- Cpa.g.sc193.13

Lipid metabolism > fatty acid biosynthesis > acetyl-CoA generation > plastidial pyruvate dehydrogenase complex > E1 pyruvate dehydrogenase subcomplex > subunit beta (1):
Cpa.g.sc246.2

Identifier: 5.1.2.2.1
Parent bin: Lipid metabolism > fatty acid biosynthesis > acetyl-CoA generation > plastidial pyruvate dehydrogenase complex
Child terms with annotated genes: Lipid metabolism > fatty acid biosynthesis > acetyl-CoA generation > plastidial pyruvate dehydrogenase complex > E1 pyruvate dehydrogenase subcomplex > subunit alpha (1); Lipid metabolism > fatty acid biosynthesis > acetyl-CoA generation > plastidial pyruvate dehydrogenase complex > E1 pyruvate dehydrogenase subcomplex > subunit beta (1)
